One subsystem of Gut microbiome atlas model msp_0069, a genome-scale metabolic model of Bacteroides vulgatus (metagenomic species pangenome msp_0069): 23 reactions.
The model file names no subsystems; reactions are grouped by the subsystem or pathway that their identifiers have in BiGG, VMH, KEGG or MetaCyc, so a group may be only a fragment of its pathway.

1. 2-Oxoglutaramate amidohydrolase, EC 3.5.1.3
   H2O + 2-Oxoglutaramate → NH3 + 2-Oxoglutarate  (cytosol)

2. L-Glutamate:NADP+ oxidoreductase (transaminating), EC 1.4.1.13
   NADPH + 2-Oxoglutarate + L-Glutamine + H+ → NADP + 2 L-Glutamate  (cytosol)

3. L-Glutamate:ammonia ligase (ADP-forming), EC 6.3.1.2
   ATP + NH3 + L-Glutamate → ADP + Phosphate + L-Glutamine + H+  (cytosol)

4. L-Glutamine amidohydrolase, EC 3.5.1.2, 3.5.1.38, 6.3.5.5
   H2O + L-Glutamine → NH3 + L-Glutamate  (cytosol)

5. L-Alanine:2-oxoglutarate aminotransferase, EC 2.6.1.2
   2-Oxoglutarate + L-Alanine ⇌ Pyruvate + L-Glutamate  (cytosol)

6. L-Alanine:glyoxylate aminotransferase, EC 2.6.1.44
   L-Alanine + Glyoxalate ⇌ Pyruvate + Glycine  (cytosol)

7. L-Alanine:NAD+ oxidoreductase (deaminating), EC 1.4.1.1
   NADH + NH3 + Pyruvate + H+ → H2O + NAD + L-Alanine  (cytosol)

8. L-Glutamate 1-carboxy-lyase, EC 4.1.1.15, 4.1.1.19
   L-Glutamate + H+ → CO2 + GABA  (cytosol)

9. 4-Aminobutanoate:2-oxoglutarate aminotransferase, EC 2.6.1.19
   2-Oxoglutarate + GABA ⇌ L-Glutamate + 4-Oxobutanoate  (cytosol)

10. L-Aspartate:2-oxoglutarate aminotransferase, EC 2.6.1.1
   2-Oxoglutarate + L-Aspartate ⇌ L-Glutamate + Oxaloacetate  (cytosol)

11. L-1-Pyrroline-5-carboxylate:NAD+ oxidoreductase, EC 1.5.1.12
   NADH + L-Glutamate + H+ → 2 H2O + NAD + 1-Pyrroline-5-carboxylate  (cytosol)

12. L-1-Pyrroline-5-carboxylate:NAD+ oxidoreductase, EC 1.5.1.12
   NADPH + L-Glutamate + H+ → 2 H2O + NADP + 1-Pyrroline-5-carboxylate  (cytosol)

13. L-aspartate:L-glutamine amido-ligase (AMP-forming), EC 6.3.5.4
   H2O + ATP + L-Aspartate + L-Glutamine → PPi + AMP + L-Glutamate + L-Asparagine  (cytosol)

14. L-Asparagine amidohydrolase, EC 3.5.1.1, 3.5.1.38
   H2O + L-Asparagine → NH3 + L-Aspartate  (cytosol)

15. L-Aspartic acid:oxygen oxidoreductase (deaminating), EC 1.4.3.2, 1.4.3.16
   H2O + O2 + L-Aspartate → NH3 + H2O2 + Oxaloacetate  (cytosol)

16. L-Aspartate 4-carboxy-lyase, EC 4.1.1.12
   L-Aspartate + H+ → CO2 + L-Alanine  (cytosol)

17. L-Aspartate:ammonia ligase (AMP-forming), EC 6.3.1.1
   ATP + NH3 + L-Aspartate → PPi + AMP + L-Asparagine  (cytosol)

18. L-Aspartate ammonia-lyase, EC 3.5.1.38, 4.3.1.1
   L-Aspartate → NH3 + Fumarate  (cytosol)

19. L-Citrulline:L-aspartate ligase (AMP-forming), EC 6.3.4.5
   ATP + L-Aspartate + Citrulline ⇌ PPi + AMP + L-Argininosuccinate  (cytosol)

20. N-(L-Argininosuccinate) arginie-lyase, EC 4.3.2.1
   L-Argininosuccinate → L-Arginine + Fumarate  (cytosol)

21. L-Glutamine:D-fructose-6-phosphate aminotransferase (hexose, EC 2.6.1.16
   L-Glutamine + D-fructose-6-phosphate → L-Glutamate + D-Glucosamine phosphate  (cytosol)

22. L-Glutamate:NADP+ oxidoreductase (deaminating), EC 1.4.1.3, 1.4.1.4
   NADPH + NH3 + 2-Oxoglutarate + H+ → H2O + NADP + L-Glutamate  (cytosol)

23. 2-Oxosuccinamate amidohydrolase, EC 3.5.1.3
   H2O + 2-Oxosuccinamate → NH3 + Oxaloacetate  (cytosol)

Subsystem: Alanine, aspartate and glutamate metabolism